Streptomycin biosynthesis in unclassified Blautia (metagenomic species pangenome msp_1891)
Subsystem of Gut microbiome atlas model msp_1891, a genome-scale metabolic model of unclassified Blautia (metagenomic species pangenome msp_1891). It holds 4 reactions.
The model file names no subsystems; reactions are grouped by the subsystem or pathway that their identifiers have in BiGG, VMH, KEGG or MetaCyc, so a group may be only a fragment of its pathway.

1. ATP:D-glucose 6-phosphotransferase, EC 2.7.1.1, 2.7.1.2
   ATP + D-Glucose → ADP + D-glucose-6-phosphate  (cytosol)

2. myo-Inositol:NAD+ 2-oxidoreductase, EC 1.1.1.18
   NADH + H+ + 2-Inosose → NAD + L-Inositol  (cytosol)

3. 1D-myo-Inositol 3-phosphate phosphahydrolase, EC 3.1.3.25
   H2O + Inositol 3-phosphate → Phosphate + H+ + L-Inositol  (cytosol)

4. dTTP:alpha-D-glucose-1-phosphate thymidylyltransferase, EC 2.7.7.24, 2.7.7.33
   Glucose-1-phosphate + TTP ⇌ PPi + dTDPglucose  (cytosol)